Fatty acid biosynthesis - Bradyrhizobium ontarionense
KEGG pathway boy00061
Organism: Bradyrhizobium ontarionense (Prokaryotes > Bacteria > Alphaproteobacteria > Bradyrhizobium)
Genes are placed on KEGG's reference pathway by orthology. The organism may not use every step.
Only part of this genome's gene assignments is listed here.
Class: Metabolism > Lipid metabolism

[Fatty acid biosynthesis, elongation (module M00083, complete in this genome)]
1) Acetyl-[acyl-carrier protein] + Malonyl-[acyl-carrier protein] => Acetoacetyl-[acp]. Acetyl-[acyl-carrier protein] + Malonyl-[acyl-carrier protein] <=> Acetoacetyl-[acp] + CO2 + Acyl-carrier protein (R04355, EC 2.3.1.41). Catalysed by 3-oxoacyl-[acyl-carrier-protein] synthase I: fabB (LQG66_23375).
2) Acetoacetyl-[acp] <=> (3R)-3-Hydroxybutanoyl-[acyl-carrier protein]. Reaction R04533.
3) (3R)-3-Hydroxybutanoyl-[acyl-carrier protein] <=> But-2-enoyl-[acyl-carrier protein]. (3R)-3-Hydroxybutanoyl-[acyl-carrier protein] <=> But-2-enoyl-[acyl-carrier protein] + H2O (R04428, EC 4.2.1.59). Catalysed by 3-hydroxyacyl-[acyl-carrier protein] dehydratase / trans-2-decenoyl-[acyl-carrier protein] isomerase: fabA (LQG66_12500), fabA (LQG66_23370).
4) But-2-enoyl-[acyl-carrier protein] <=> Butyryl-[acp]. Butyryl-[acp] + NAD+ <=> But-2-enoyl-[acyl-carrier protein] + NADH + H+ (R04429, EC 1.3.1.9). Catalysed by enoyl-[acyl-carrier protein] reductase I: fabI (LQG66_13340), fabI (LQG66_23380). Alternatively: Butyryl-[acp] + NADP+ <=> But-2-enoyl-[acyl-carrier protein] + NADPH + H+ (R04430, EC 1.3.1.10). Catalysed by enoyl-[acyl-carrier protein] reductase I: fabI.
5) Butyryl-[acp] + Malonyl-[acyl-carrier protein] => 3-Oxohexanoyl-[acp]. Butyryl-[acp] + Malonyl-[acyl-carrier protein] <=> 3-Oxohexanoyl-[acp] + CO2 + Acyl-carrier protein (R04952, EC 2.3.1.41). Catalysed by 3-oxoacyl-[acyl-carrier-protein] synthase I: fabB.
6) 3-Oxohexanoyl-[acp] <=> (3R)-3-Hydroxyhexanoyl-[acyl-carrier protein]. Reaction R04953.
7) (3R)-3-Hydroxyhexanoyl-[acyl-carrier protein] <=> trans-Hex-2-enoyl-[acp]. (3R)-3-Hydroxyhexanoyl-[acyl-carrier protein] <=> trans-Hex-2-enoyl-[acp] + H2O (R04954, EC 4.2.1.59). Catalysed by 3-hydroxyacyl-[acyl-carrier protein] dehydratase / trans-2-decenoyl-[acyl-carrier protein] isomerase: fabA.
8) trans-Hex-2-enoyl-[acp] <=> Hexanoyl-[acp]. Hexanoyl-[acp] + NAD+ <=> trans-Hex-2-enoyl-[acp] + NADH + H+ (R04955, EC 1.3.1.9). Catalysed by enoyl-[acyl-carrier protein] reductase I: fabI. Alternatively: Hexanoyl-[acp] + NADP+ <=> trans-Hex-2-enoyl-[acp] + NADPH + H+ (R04956, EC 1.3.1.10). Catalysed by enoyl-[acyl-carrier protein] reductase I: fabI.
9) Hexanoyl-[acp] + Malonyl-[acyl-carrier protein] => 3-Oxooctanoyl-[acp]. Hexanoyl-[acp] + Malonyl-[acyl-carrier protein] <=> 3-Oxooctanoyl-[acp] + CO2 + Acyl-carrier protein (R04957, EC 2.3.1.41). Catalysed by 3-oxoacyl-[acyl-carrier-protein] synthase I: fabB.
10) 3-Oxooctanoyl-[acp] <=> (3R)-3-Hydroxyoctanoyl-[acyl-carrier protein]. Reaction R04536.
11) (3R)-3-Hydroxyoctanoyl-[acyl-carrier protein] <=> trans-Oct-2-enoyl-[acp]. (3R)-3-Hydroxyoctanoyl-[acyl-carrier protein] <=> trans-Oct-2-enoyl-[acp] + H2O (R04537, EC 4.2.1.59). Catalysed by 3-hydroxyacyl-[acyl-carrier protein] dehydratase / trans-2-decenoyl-[acyl-carrier protein] isomerase: fabA.
12) trans-Oct-2-enoyl-[acp] <=> Octanoyl-[acp]. Octanoyl-[acp] + NAD+ <=> trans-Oct-2-enoyl-[acp] + NADH + H+ (R04958, EC 1.3.1.9). Catalysed by enoyl-[acyl-carrier protein] reductase I: fabI. Alternatively: Octanoyl-[acp] + NADP+ <=> trans-Oct-2-enoyl-[acp] + NADPH + H+ (R04959, EC 1.3.1.10). Catalysed by enoyl-[acyl-carrier protein] reductase I: fabI.
13) Octanoyl-[acp] + Malonyl-[acyl-carrier protein] => 3-Oxodecanoyl-[acp]. Octanoyl-[acp] + Malonyl-[acyl-carrier protein] <=> 3-Oxodecanoyl-[acp] + CO2 + Acyl-carrier protein (R04960, EC 2.3.1.41). Catalysed by 3-oxoacyl-[acyl-carrier-protein] synthase I: fabB.
14) 3-Oxodecanoyl-[acp] <=> (3R)-3-Hydroxydecanoyl-[acyl-carrier protein]. Reaction R04534.
15) (3R)-3-Hydroxydecanoyl-[acyl-carrier protein] <=> trans-Dec-2-enoyl-[acp]. (3R)-3-Hydroxydecanoyl-[acyl-carrier protein] <=> trans-Dec-2-enoyl-[acp] + H2O (R04535, EC 4.2.1.59). Catalysed by 3-hydroxyacyl-[acyl-carrier protein] dehydratase / trans-2-decenoyl-[acyl-carrier protein] isomerase: fabA.
16) trans-Dec-2-enoyl-[acp] <=> Decanoyl-[acp]. Decanoyl-[acp] + NAD+ <=> trans-Dec-2-enoyl-[acp] + NADH + H+ (R04961, EC 1.3.1.9). Catalysed by enoyl-[acyl-carrier protein] reductase I: fabI. Alternatively: Decanoyl-[acp] + NADP+ <=> trans-Dec-2-enoyl-[acp] + NADPH + H+ (R04962, EC 1.3.1.10). Catalysed by enoyl-[acyl-carrier protein] reductase I: fabI.
17) Decanoyl-[acp] + Malonyl-[acyl-carrier protein] => 3-Oxododecanoyl-[acp]. Decanoyl-[acp] + Malonyl-[acyl-carrier protein] <=> 3-Oxododecanoyl-[acp] + CO2 + Acyl-carrier protein (R04963, EC 2.3.1.41). Catalysed by 3-oxoacyl-[acyl-carrier-protein] synthase I: fabB.
18) 3-Oxododecanoyl-[acp] <=> (3R)-3-Hydroxydodecanoyl-[acyl-carrier protein]. Reaction R04964.
19) (3R)-3-Hydroxydodecanoyl-[acyl-carrier protein] <=> trans-Dodec-2-enoyl-[acp]. (3R)-3-Hydroxydodecanoyl-[acyl-carrier protein] <=> trans-Dodec-2-enoyl-[acp] + H2O (R04965, EC 4.2.1.59). Catalysed by 3-hydroxyacyl-[acyl-carrier protein] dehydratase / trans-2-decenoyl-[acyl-carrier protein] isomerase: fabA.
20) trans-Dodec-2-enoyl-[acp] <=> Dodecanoyl-[acyl-carrier protein]. Dodecanoyl-[acyl-carrier protein] + NAD+ <=> trans-Dodec-2-enoyl-[acp] + NADH + H+ (R04724, EC 1.3.1.9). Catalysed by enoyl-[acyl-carrier protein] reductase I: fabI. Alternatively: Dodecanoyl-[acyl-carrier protein] + NADP+ <=> trans-Dodec-2-enoyl-[acp] + NADPH + H+ (R04725, EC 1.3.1.10). Catalysed by enoyl-[acyl-carrier protein] reductase I: fabI.
21) Dodecanoyl-[acyl-carrier protein] + Malonyl-[acyl-carrier protein] => 3-Oxotetradecanoyl-[acp]. Dodecanoyl-[acyl-carrier protein] + Malonyl-[acyl-carrier protein] <=> 3-Oxotetradecanoyl-[acp] + CO2 + Acyl-carrier protein (R04726, EC 2.3.1.41). Catalysed by 3-oxoacyl-[acyl-carrier-protein] synthase I: fabB.
22) 3-Oxotetradecanoyl-[acp] <=> (3R)-3-Hydroxytetradecanoyl-[acyl-carrier protein]. Reaction R04566.
23) (3R)-3-Hydroxytetradecanoyl-[acyl-carrier protein] <=> trans-Tetradec-2-enoyl-[acp]. (3R)-3-Hydroxytetradecanoyl-[acyl-carrier protein] <=> trans-Tetradec-2-enoyl-[acp] + H2O (R04568, EC 4.2.1.59). Catalysed by 3-hydroxyacyl-[acyl-carrier protein] dehydratase / trans-2-decenoyl-[acyl-carrier protein] isomerase: fabA.
24) trans-Tetradec-2-enoyl-[acp] <=> Tetradecanoyl-[acp]. Tetradecanoyl-[acp] + NAD+ <=> trans-Tetradec-2-enoyl-[acp] + NADH + H+ (R04966, EC 1.3.1.9). Catalysed by enoyl-[acyl-carrier protein] reductase I: fabI. Alternatively: Tetradecanoyl-[acp] + NADP+ <=> trans-Tetradec-2-enoyl-[acp] + NADPH + H+ (R04967, EC 1.3.1.10). Catalysed by enoyl-[acyl-carrier protein] reductase I: fabI.
25) Tetradecanoyl-[acp] + Malonyl-[acyl-carrier protein] => 3-Oxohexadecanoyl-[acp]. Tetradecanoyl-[acp] + Malonyl-[acyl-carrier protein] <=> 3-Oxohexadecanoyl-[acp] + CO2 + Acyl-carrier protein (R04968, EC 2.3.1.41). Catalysed by 3-oxoacyl-[acyl-carrier-protein] synthase I: fabB.
26) 3-Oxohexadecanoyl-[acp] <=> (3R)-3-Hydroxypalmitoyl-[acyl-carrier protein]. Reaction R04543.
27) (3R)-3-Hydroxypalmitoyl-[acyl-carrier protein] <=> trans-Hexadec-2-enoyl-[acp]. (3R)-3-Hydroxypalmitoyl-[acyl-carrier protein] <=> trans-Hexadec-2-enoyl-[acp] + H2O (R04544, EC 4.2.1.59). Catalysed by 3-hydroxyacyl-[acyl-carrier protein] dehydratase / trans-2-decenoyl-[acyl-carrier protein] isomerase: fabA.
28) trans-Hexadec-2-enoyl-[acp] <=> Hexadecanoyl-[acp]. Hexadecanoyl-[acp] + NAD+ <=> trans-Hexadec-2-enoyl-[acp] + NADH + H+ (R04969, EC 1.3.1.9). Catalysed by enoyl-[acyl-carrier protein] reductase I: fabI. Alternatively: Hexadecanoyl-[acp] + NADP+ <=> trans-Hexadec-2-enoyl-[acp] + NADPH + H+ (R04970, EC 1.3.1.10). Catalysed by enoyl-[acyl-carrier protein] reductase I: fabI.

[Further reactions]
  Acetyl-CoA <=> Malonyl-CoA. ATP + Acetyl-CoA + HCO3- <=> ADP + Orthophosphate + Malonyl-CoA (R00742, EC 6.4.1.2). Catalysed by acetyl-CoA carboxylase carboxyl transferase subunit beta: accD (LQG66_22585).
  Hexadecanoic acid => Palmitoyl-CoA. ATP + Hexadecanoic acid + CoA <=> AMP + Palmitoyl-CoA + Diphosphate (R01280, EC 6.2.1.3). Catalysed by long-chain-fatty-acid---CoA ligase: LQG66_11465, pimA (LQG66_19885), LQG66_26700, LQG66_26735, LQG66_27280, LQG66_28215, LQG66_34980.
  Acyl-[acyl-carrier protein] + Malonyl-[acyl-carrier protein] => 3-Oxoacyl-[acyl-carrier protein]. Acyl-[acyl-carrier protein] + Malonyl-[acyl-carrier protein] <=> 3-Oxoacyl-[acyl-carrier protein] + CO2 + Acyl-carrier protein (R02768, EC 2.3.1.41). Catalysed by 3-oxoacyl-[acyl-carrier-protein] synthase I: fabB.
  (3R)-3-Hydroxyacyl-[acyl-carrier protein] <=> trans-2,3-Dehydroacyl-[acyl-carrier protein]. (3R)-3-Hydroxyacyl-[acyl-carrier protein] <=> trans-2,3-Dehydroacyl-[acyl-carrier protein] + H2O (R10208, EC 4.2.1.59). Catalysed by 3-hydroxyacyl-[acyl-carrier protein] dehydratase / trans-2-decenoyl-[acyl-carrier protein] isomerase: fabA.
  trans-2,3-Dehydroacyl-[acyl-carrier protein] <=> Acyl-[acyl-carrier protein]. Acyl-[acyl-carrier protein] + NAD+ <=> trans-2,3-Dehydroacyl-[acyl-carrier protein] + NADH + H+ (R01403, EC 1.3.1.9). Catalysed by enoyl-[acyl-carrier protein] reductase I: fabI.
  trans-2,3-Dehydroacyl-[acyl-carrier protein] <=> Acyl-[acyl-carrier protein]. Acyl-[acyl-carrier protein] + NADP+ <=> trans-2,3-Dehydroacyl-[acyl-carrier protein] + NADPH + H+ (R01404, EC 1.3.1.10). Catalysed by enoyl-[acyl-carrier protein] reductase I: fabI.
  Hexadecanoyl-[acp] + Malonyl-[acyl-carrier protein] => 3-Oxostearoyl-[acp]. Hexadecanoyl-[acp] + Malonyl-[acyl-carrier protein] <=> 3-Oxostearoyl-[acp] + Acyl-carrier protein + CO2 (R07762, EC 2.3.1.41). Catalysed by 3-oxoacyl-[acyl-carrier-protein] synthase I: fabB.
  (2E)-Octadecenoyl-[acp] <=> Octadecanoyl-[acyl-carrier protein]. (2E)-Octadecenoyl-[acp] + NADH + H+ <=> Octadecanoyl-[acyl-carrier protein] + NAD+ (R07765, EC 1.3.1.9). Catalysed by enoyl-[acyl-carrier protein] reductase I: fabI.
  trans-Dec-2-enoyl-[acp] <=> cis-Dec-3-enoyl-[acp] (R07639, EC 5.3.3.14). Catalysed by 3-hydroxyacyl-[acyl-carrier protein] dehydratase / trans-2-decenoyl-[acyl-carrier protein] isomerase: fabA.
  Long-chain fatty acid => Long-chain acyl-CoA. ATP + Long-chain fatty acid + CoA <=> AMP + Diphosphate + Long-chain acyl-CoA (R00390, EC 6.2.1.3). Catalysed by long-chain-fatty-acid---CoA ligase: LQG66_11465, pimA, LQG66_26700, LQG66_26735, LQG66_27280, LQG66_28215, LQG66_34980.

[Modules complete in this genome]
  beta-Oxidation, acyl-CoA synthesis (M00086)
  Fatty acid biosynthesis, elongation (M00083)
